Organism: Mycena chlorophos. Proteins placed by automatic annotation (unreviewed entries).

Sub-pathway: (R)-pantoate from 3-methyl-2-oxobutanoate
Step 1 of 2: 3-methyl-2-oxobutanoate hydroxymethyltransferase (EC 2.1.2.11). Genes: HMN09_01020100 (A0A8H6VY13)
  (6R)-5,10-methylene-5,6,7,8-tetrahydrofolate + 3-methyl-2-oxobutanoate + H2O = 2-dehydropantoate + (6S)-5,6,7,8-tetrahydrofolate [RHEA:11824]

Sub-pathway: (R)-pantothenate from (R)-pantoate and beta-alanine
Step 1 of 1: pantoate--beta-alanine ligase (AMP-forming) (EC 6.3.2.1). Genes: HMN09_00691200 (A0A8H6WDH8)
  (R)-pantoate + beta-alanine + ATP = (R)-pantothenate + AMP + diphosphate + H(+) [RHEA:10912]

Pathway: (R)-pantothenate biosynthesis (cofactor biosynthesis) in Mycena chlorophos.
